Organism: Roseospira navarrensis. Proteins placed by automatic annotation (unreviewed entries).

Member: methylisocitrate lyase (EC 4.1.3.30). Genes: prpB (GHC57_04945, A0A7X1ZCL1)
  (2S,3R)-3-hydroxybutane-1,2,3-tricarboxylate = pyruvate + succinate [RHEA:16809]

Pathway: propanoate degradation (organic acid metabolism) in Roseospira navarrensis.
